A KEGG organism pathway
Organism: Aminobacter niigataensis (Prokaryotes > Bacteria > Alphaproteobacteria > Aminobacter)
Derived from the reference map by orthology, which does not show that the pathway is active here.

Interactions and regulation (reference wiring, genes placed by orthology):
  phbH activates AMD1_0794 [manXa] by phosphorylation.
  AMD1_0794 [manXa] is linked to D-Mannose 6-phosphate (relation type not given).
  D-Mannose is linked to AMD1_0794 [manXa] (relation type not given).
  Nitrogen is linked to ptsN/AMD1_PA0036 [ptsN] (relation type not given).

Genes:
  phbH (AMD1_0793): Phosphocarrier protein HPr [K02784]
  AMD1_0794: PTS fructose transporter subunit IIA [K02793; EC 2.7.1.191]
  AMD1_1797: Phosphocarrier protein kinase/phosphorylase, nitrogen regulation associated [K08484; EC 2.7.3.9]
  ptsN (AMD1_0228): phosphotransferase system enzyme IIA(Ntr) [K02806; EC 2.7.1.-]
  ptsN (AMD1_1346): Nitrogen regulatory protein [K02806; EC 2.7.1.-]
  AMD1_PA0036: protein of unknown function [K02806; EC 2.7.1.-]

This pathway is Phosphotransferase system (PTS) - Aminobacter niigataensis.
KEGG pathway anj02060
Class: Environmental Information Processing > Membrane transport
